L-lysine degradation via saccharopine pathway in Polaribacter vadi

Class: Amino-acid degradation. Proteins placed by automatic annotation (unreviewed entries).

Sub-pathway: glutaryl-CoA from L-lysine
Step 6 of 6: dihydrolipoyllysine-residue succinyltransferase (EC 2.3.1.61). Genes: LPB3_12420 (A0A1B8TU15)
  N(6)-[(R)-dihydrolipoyl]-L-lysyl-[protein] + succinyl-CoA = N(6)-[(R)-S(8)-succinyldihydrolipoyl]-L-lysyl-[protein] + CoA [RHEA:15213]
